Path2Models BMID000000141629: Selenocompound metabolism
Organism: Ralstonia solanacearum PSI07
7 reactions and 18 genes.
The model assigns no subsystems; reactions are grouped by the KEGG pathway of their KEGG reaction, so a group may be only a fragment of its pathway. Arrows are two-way because the pipeline did not curate directions.

1. Hydrogen selenide:NADP+ oxidoreductase (MNXR15372_i), EC 1.8.1.2, 1.8.1.9
   2 H(+) + 3 H2O + 3 NADP(+) + hydrogen selenide <=> 5 H(+) + selenous acid + 3 NADPH  (intracellular)
   Genes: RPSI07_1132 or RPSI07_2237 or RPSI07_mp0554
   KEGG R03596

2. R09367 (MNXR61124_i)
   H(+) + selenous acid + 4 glutathione <=> glutathione disulfide(2-) + 3 H2O + selenodiglutathione(2-)  (intracellular)
   KEGG R09367

3. ATP:selenate adenylyltransferase (MNXR55908_i), EC 2.7.7.4
   2 H(+) + selenic acid + ATP <=> 2 H(+) + diphosphate(3-) + adenosine 5'-phosphoselenate  (intracellular)
   Genes: RPSI07_1052 or RPSI07_1053 or MetaCyc_GJJ9_1056_MONOMER or MetaCyc_GJJ9_1057_MONOMER
   KEGG R04929

4. Selenomethionine:tRNAMet ligase (AMP-forming) (MNXR59708_i), EC 6.1.1.10
   diphosphate(3-) + AMP + Sem-tRNA(Met) <=> L-selenomethionine + ATP + tRNA(Met)  (intracellular)
   Genes: RPSI07_1087 or RPSI07_mp1565
   KEGG R04773

5. 5-methyltetrahydropteroyltri-L-glutamate:L-selenohomocysteine Se-methyltransferase (MNXR61122_i), EC 2.1.1.13, 2.1.1.14
   5 H(+) + L-selenomethionine + tetrahydropteroyltri-L-glutamate(4-) <=> 5 H(+) + selenohomocysteine + 5-methyltetrahydropteroyltri-L-glutamate(4-)  (intracellular)
   Genes: RPSI07_3118 or RPSI07_3119 or RPSI07_mp0577 or MetaCyc_GJJ9_3984_MONOMER
   KEGG R09365

6. Selenocystathionine L-homocysteine-lyase (deaminating) (MNXR15847_i), EC 4.4.1.8
   2 H(+) + NH4(+) + pyruvate + selenohomocysteine <=> 2 H(+) + L-selenocystathionine + H2O  (intracellular)
   Genes: RPSI07_1732 or RPSI07_mp0497 or MetaCyc_GJJ9_1750_MONOMER or MetaCyc_GJJ9_3904_MONOMER or MetaCyc_GJJ9_4112_MONOMER
   KEGG R04941

7. methaneselenol:NADP+ oxidoreductase (MNXR61128_i), EC 1.8.1.9
   2 H2O + 2 NADP(+) + methylselenol <=> 2 H(+) + Methylselenic acid + 2 NADPH  (intracellular)
   Genes: RPSI07_1132 or RPSI07_2237 or RPSI07_mp0554
   KEGG R09372

Genes: RPSI07_1132, RPSI07_2237, RPSI07_mp0554, RPSI07_1087, RPSI07_mp1565, RPSI07_1052, RPSI07_1053, MetaCyc_GJJ9_1056_MONOMER, MetaCyc_GJJ9_1057_MONOMER, RPSI07_1732, RPSI07_mp0497, MetaCyc_GJJ9_1750_MONOMER, MetaCyc_GJJ9_3904_MONOMER, MetaCyc_GJJ9_4112_MONOMER, RPSI07_3118, RPSI07_3119, RPSI07_mp0577, MetaCyc_GJJ9_3984_MONOMER